Disease: Kininogen Deficiency, High Molecular Weight and Low Molecular Weight
Species: Mus musculus
Database: Rat Genome Database disease ontology annotations
Identifier: DOID:9007477
Parent terms: is a blood protein disease
Evidence codes: ISO sequence orthology

Genes annotated directly (1):
- Kng1 (kininogen 1): ISO PMID:11208766
